A KEGG organism pathway
Organism: Candidatus Brevifilum fermentans (Prokaryotes > Bacteria > Chloroflexota > Brevifilum)
Projected from a reference pathway through KEGG orthologs, so not all of it need apply to this organism.
Only part of this genome's gene assignments is listed here.

[Reactions]
* Riboflavin => FMN. ATP + Riboflavin <=> ADP + FMN (R00549, EC 2.7.1.26). Catalysed by riboflavin kinase / FMN adenylyltransferase: ribF (CFX1CAM_0712).
* FMN => FAD. ATP + FMN <=> Diphosphate + FAD (R00161, EC 2.7.7.2). Catalysed by riboflavin kinase / FMN adenylyltransferase: ribF.
* Dimethylallyl diphosphate => Dimethylallyl phosphate. Dimethylallyl diphosphate + H2O <=> Dimethylallyl phosphate + Orthophosphate (R12896, EC 3.6.1.-). Catalysed by ADP-ribose diphosphatase: CFX1CAM_0327.

This pathway is Riboflavin metabolism - Candidatus Brevifilum fermentans.
KEGG pathway abat00740
Class: Metabolism > Metabolism of cofactors and vitamins
